Glycolysis in Xenorhabdus khoisanae

Class: Carbohydrate degradation. Proteins placed by automatic annotation (unreviewed entries).

Sub-pathway: D-glyceraldehyde 3-phosphate and glycerone phosphate from D-glucose
Step 2 of 4: glucose-6-phosphate isomerase (EC 5.3.1.9). Genes: pgi (AB204_12395, A0A0J5FS86)
  alpha-D-glucose 6-phosphate = beta-D-fructose 6-phosphate [RHEA:11816]
Step 3 of 4: 6-phosphofructokinase (EC 2.7.1.11). Genes: pfkA (AB204_04815, A0A0J5FW89)
  beta-D-fructose 6-phosphate + ATP = beta-D-fructose 1,6-bisphosphate + ADP + H(+) [RHEA:16109]
Step 4 of 4: fructose-bisphosphate aldolase (EC 4.1.2.13). Genes: AB204_00360 (A0A0J5IV07)
  beta-D-fructose 1,6-bisphosphate = D-glyceraldehyde 3-phosphate + dihydroxyacetone phosphate [RHEA:14729]

Sub-pathway: D-glyceraldehyde 3-phosphate from glycerone phosphate
Step 1 of 1: triose-phosphate isomerase (EC 5.3.1.1). Genes: tpiA (AB204_04805, A0A0J5FVD7)
  D-glyceraldehyde 3-phosphate = dihydroxyacetone phosphate [RHEA:18585]

Sub-pathway: pyruvate from D-glyceraldehyde 3-phosphate
Step 2 of 5: phosphoglycerate kinase (EC 2.7.2.3). Genes: pgk (AB204_00355, A0A0J5FXL3)
  (2R)-3-phosphoglycerate + ATP = (2R)-3-phospho-glyceroyl phosphate + ADP [RHEA:14801]
Step 3 of 5: phosphoglycerate mutase (2,3-diphosphoglycerate-dependent) (EC 5.4.2.11); phosphoglycerate mutase (2,3-diphosphoglycerate-independent) (EC 5.4.2.12). Genes: gpmB (AB204_16800, A0A0J5ILA1), gpmA (AB204_09770, A0A0J5IPZ1)
  (2R)-2-phosphoglycerate = (2R)-3-phosphoglycerate [RHEA:15901]
Step 4 of 5: phosphopyruvate hydratase (EC 4.2.1.11). Genes: eno (AB204_12240, A0A0J5FRT6)
  (2R)-2-phosphoglycerate = phosphoenolpyruvate + H2O [RHEA:10164]
Step 5 of 5: pyruvate kinase (EC 2.7.1.40). Genes: AB204_15870 (A0A0J5FPH1), AB204_14760 (A0A0J5FQD8)
  pyruvate + ATP = phosphoenolpyruvate + ADP + H(+) [RHEA:18157]
